Coenzyme A biosynthesis in Methanobacterium congolense

Class: Cofactor biosynthesis. Proteins placed by automatic annotation (unreviewed entries).

Sub-pathway: CoA from (R)-pantothenate
Step 3 of 5: phosphopantothenoylcysteine decarboxylase (EC 4.1.1.36); phosphopantothenate--cysteine ligase (CTP) (EC 6.3.2.5). Genes: coaBC (MCBB_2067, A0A1D3L581)
  N-[(R)-4-phosphopantothenoyl]-L-cysteine + H(+) = (R)-4'-phosphopantetheine + CO2 [RHEA:16793]
  (R)-4'-phosphopantothenate + L-cysteine + CTP = N-[(R)-4-phosphopantothenoyl]-L-cysteine + CMP + diphosphate + H(+) [RHEA:19397]
Step 4 of 5: pantetheine-phosphate adenylyltransferase (EC 2.7.7.3). Genes: coaD (MCBB_1464, A0A1D3L3H4)
  (R)-4'-phosphopantetheine + ATP + H(+) = 3'-dephospho-CoA + diphosphate [RHEA:19801]

Not placed at a step:
Member: aspartate 1-decarboxylase (EC 4.1.1.11); tyrosine decarboxylase (EC 4.1.1.25). Genes: mfnA (MCBB_1953, A0A1D3L4E9)
  L-aspartate + H(+) = beta-alanine + CO2 [RHEA:19497]
  L-tyrosine + H(+) = tyramine + CO2 [RHEA:14345]
Member: 4-phosphopantoate--beta-alanine ligase (EC 6.3.2.36). Genes: MCBB_1081 (A0A1D3L2F2)
  (R)-4-phosphopantoate + beta-alanine + ATP = (R)-4'-phosphopantothenate + AMP + diphosphate + H(+) [RHEA:27930]
Member: pantoate kinase (EC 2.7.1.169). Genes: MCBB_0501 (A0A1D3L0C7)
  (R)-pantoate + ATP = (R)-4-phosphopantoate + ADP + H(+) [RHEA:28246]
Member: GTP-dependent dephospho-CoA kinase (EC 2.7.1.237). Genes: MCBB_1627 (A0A1D3L3F4)
  3'-dephospho-CoA + GTP = GDP + CoA + H(+) [RHEA:61156]
